Organism: Jeotgalibacillus soli. Proteins placed by automatic annotation (unreviewed entries).

Sub-pathway: N(2)-acetyl-L-ornithine from L-glutamate
Step 1 of 4: amino-acid N-acetyltransferase (EC 2.3.1.1); glutamate N-acetyltransferase (EC 2.3.1.35). Genes: argJ (KP78_10380, A0A0C2RHD7)
  L-glutamate + acetyl-CoA = N-acetyl-L-glutamate + CoA + H(+) [RHEA:24292]
  N(2)-acetyl-L-ornithine + L-glutamate = N-acetyl-L-glutamate + L-ornithine [RHEA:15349]
Step 2 of 4: acetylglutamate kinase (EC 2.7.2.8). Genes: argB (KP78_10370, A0A0C2S6C7)
  N-acetyl-L-glutamate + ATP = N-acetyl-L-glutamyl 5-phosphate + ADP [RHEA:14629]
Step 3 of 4: N-acetyl-gamma-glutamyl-phosphate reductase (EC 1.2.1.38). Genes: argC (KP78_10390, A0A0C2VYV7)
  N-acetyl-L-glutamate 5-semialdehyde + phosphate + NADP(+) = N-acetyl-L-glutamyl 5-phosphate + NADPH + H(+) [RHEA:21588]
Step 4 of 4: acetylornithine transaminase (EC 2.6.1.11). Genes: argD (KP78_10360, A0A0C2W065)
  N(2)-acetyl-L-ornithine + 2-oxoglutarate = N-acetyl-L-glutamate 5-semialdehyde + L-glutamate [RHEA:18049]

Sub-pathway: carbamoyl phosphate from bicarbonate
Step 1 of 1: carbamoyl-phosphate synthase (glutamine-hydrolyzing) (EC 6.3.5.5). Genes: carA (KP78_23660, A0A0C2V788), carA (KP78_10350, A0A0C2VL09)
  hydrogencarbonate + L-glutamine + 2 ATP + H2O = carbamoyl phosphate + L-glutamate + 2 ADP + phosphate + 2 H(+) [RHEA:18633]
  L-glutamine + H2O = L-glutamate + NH4(+) [RHEA:15889]
Step 1 of 1: carbamoyl-phosphate synthase (glutamine-hydrolyzing) (EC 6.3.5.5); carbamoyl-phosphate synthase (ammonia) (EC 6.3.4.16). Genes: carB (KP78_23670, A0A0C2VLE2)
  hydrogencarbonate + L-glutamine + 2 ATP + H2O = carbamoyl phosphate + L-glutamate + 2 ADP + phosphate + 2 H(+) [RHEA:18633]
  hydrogencarbonate + NH4(+) + 2 ATP = carbamoyl phosphate + 2 ADP + phosphate + 2 H(+) [RHEA:18029]

Sub-pathway: L-arginine from L-ornithine and carbamoyl phosphate
Step 2 of 3: argininosuccinate synthase (EC 6.3.4.5). Genes: argG (KP78_36640, A0A0C2R0I7)
  L-citrulline + L-aspartate + ATP = 2-(N(omega)-L-arginino)succinate + AMP + diphosphate + H(+) [RHEA:10932]
Step 3 of 3: argininosuccinate lyase (EC 4.3.2.1). Genes: argH (KP78_36630, A0A0C2RPZ4)
  2-(N(omega)-L-arginino)succinate = fumarate + L-arginine [RHEA:24020]

Not placed at a step:
Other members. Genes: argR (KP78_33130, A0A0C2RRG9), KP78_21400 (A0A0C2VMW4)

Pathway: L-arginine biosynthesis (amino-acid biosynthesis) in Jeotgalibacillus soli.
